One subsystem of Gut microbiome atlas model msp_1428, a genome-scale metabolic model of unclassified Lachnospiraceae (metagenomic species pangenome msp_1428): 6 reactions.
The model file names no subsystems; reactions are grouped by the subsystem or pathway that their identifiers have in BiGG, VMH, KEGG or MetaCyc, so a group may be only a fragment of its pathway.

1. GTP 7,8-8,9-dihydrolase, EC 3.5.4.16
   H2O + GTP => Formamidopyrimidine nucleoside triphosphate  (cytosol)

2. Formamidopyrimidine nucleoside triphosphate 7,8-8,9-dihydrolase, EC 3.5.4.16
   H2O + Formamidopyrimidine nucleoside triphosphate <=> Formate + H+ + 2,5-Diaminopyrimidine nucleoside triphosphate  (cytosol)

3. GTP 7,8-8,9-dihydrolase, EC 3.5.4.16, 6.-.-.-
   2,5-Diaminopyrimidine nucleoside triphosphate <=> 2,5-Diamino-6-(5'-triphosphoryl-3',4'-trihydroxy-2'-oxopentyl)- amino-4-oxopyrimidine  (cytosol)

4. 2-Amino-4-hydroxy-6-(erythro-1,2,3-trihydroxypropyl), EC 3.5.4.16
   2,5-Diamino-6-(5'-triphosphoryl-3',4'-trihydroxy-2'-oxopentyl)- amino-4-oxopyrimidine => H2O + 7,8-Dihydroneopterin 3'-triphosphate  (cytosol)

5. Tetrahydrofolate:L-glutamate gamma-ligase (ADP-forming), EC 6.3.2.17
   ATP + L-Glutamate + Tetrahydrofolate => ADP + Phosphate + H+ + THF-L-glutamate  (cytosol)

6. 7,8-dihydropteroate:L-glutamate ligase (ADP-forming), EC 6.3.2.12, 6.3.2.17
   ATP + L-Glutamate + Dihydropteroate => ADP + Phosphate + H+ + Dihydrofolate  (cytosol)

Subsystem: Folate biosynthesis